# Taurine and hypotaurine metabolism - Syntrophotalea acetylenivorans
KEGG pathway pef00430
Organism: Syntrophotalea acetylenivorans (Prokaryotes > Bacteria > Thermodesulfobacteriota > Syntrophotalea)
Projected from a reference pathway through KEGG orthologs, so not all of it need apply to this organism.
Class: Metabolism > Metabolism of other amino acids

Phosphate acetyltransferase-acetate kinase pathway, acetyl-CoA => acetate (module M00579, complete in this genome)
Step 1: Acetyl-CoA <=> Acetyl phosphate. Acetyl-CoA + Orthophosphate <=> CoA + Acetyl phosphate (R00230, EC 2.3.1.8). Catalysed by phosphate acetyltransferase: A7E78_13225; putative phosphotransacetylase: A7E78_13585.
Step 2: Acetyl phosphate <=> Acetate. ATP + Acetate <=> ADP + Acetyl phosphate (R00315, EC 2.7.2.1). Catalysed by acetate kinase: A7E78_13210.

Further reactions
* L-Glutamate => 2-Oxoglutarate. L-Glutamate + NAD+ + H2O <=> 2-Oxoglutarate + Ammonia + NADH + H+ (R00243, EC 1.4.1.2). Catalysed by glutamate dehydrogenase: A7E78_03680.
* L-Alanine <=> Pyruvate. L-Alanine + NAD+ + H2O <=> Pyruvate + Ammonia + NADH + H+ (R00396, EC 1.4.1.1). Catalysed by alanine dehydrogenase: A7E78_11260.

Modules complete in this genome
* Phosphate acetyltransferase-acetate kinase pathway, acetyl-CoA => acetate (M00579)
